Nucleocytoplasmic transport - Metarhizium robertsii
KEGG pathway maj03013
Organism: Metarhizium robertsii (Eukaryotes > Fungi > Ascomycetes > Sordariomycetes)
Projected from a reference pathway through KEGG orthologs, so not all of it need apply to this organism.
Class: Genetic Information Processing > Translation

Genes:
MAA_09195: GLE1-like protein [K18723]
MAA_03029: hypothetical protein [K18655; EC 5.6.2.7]
MAA_03095: WD40 repeat 2 [K14298]
MAA_10704: hypothetical protein [K14297]
MAA_04155: RNI-like protein [K14319]
MAA_05567: Ubiquitin-conjugating enzyme, E2 [K10577]
MAA_02024: nuclear pore complex, component sec13 [K14004]
MAA_00208: Nuclear pore protein 84/107 [K14301]
MAA_02944: nuclear pore complex subunit Nup133 [K14300]
MAA_06364: nuclear pore complex subunit [K14299]
MAA_04706: ELYS-domaining containing protein [K25129]
MAA_05712: Nucleoporin, NSP1-lik [K14306]
MAA_02746: nucleoporin NUP49/NSP49 [K14307]
MAA_08429: nucleoporin Nup44 [K14308]
MAA_03470: hypothetical protein [K14310]
MAA_03496: Nup188p-like protein [K14311]
MAA_04838: non-repetitive nucleoporin [K14312]
MAA_01823: nuclear pore protein (Nic96) [K14309]
MAA_11089: hypothetical protein [K14315]
MAA_04523: nucleoporin Pom152 [K18725]
MAA_09414: nuclear pore complex component [K18724]
MAA_02514: ER membrane protein [K20724]
MAA_01919: Tetratricopeptide, MLP1/MLP2-like protein [K09291]
MAA_07305: importin subunit alpha-1 [K15042]
MAA_09077: importin beta-1 subunit [K14293]
MAA_03290: importin beta-2 subunit [K18752]
MAA_06378: Armadillo-type fold domain containing protein [K15436]
MAA_01950: karyopherin Kap123 [K20221]
MAA_04452: importin subunit beta-3 [K20222]
MAA_03703: importin-7 [K20223]
MAA_06076: importin-beta domain-containing protein [K20224]
MAA_05139: Importin-beta [K25201]
MAA_11084: hypothetical protein [K14290]
MAA_09982: chromosome segregation protein Cse1 [K18423]
MAA_06074: Armadillo-type fold protein [K14288]
MAA_04506: Armadillo-type fold domain containing protein [K14289]
MAA_03972: Ran GTPase [K07936]
MAA_03797: translation elongation factor 1-alpha [K03231]
MAA_07563: cap binding protein [K12882]
MAA_03439: RNA recognition motif domain protein [K12883]
MAA_06468: nonsense-mediated mRNA decay protein 3 [K07562]
MAA_08106: RNA recognition motif domain protein [K12876]
MAA_00269: Mago nashi protein [K12877]
MAA_01438: DEAD/DEAH box helicase [K13025; EC 5.6.2.7]
MAA_08943: Sin3 associated polypeptide p18 [K14324]
MAA_11384: hypothetical protein [K14325]
MAA_02606: RNA recognition motif domain protein [K12881]
MAA_05738: RNA binding protein [K12881]
MAA_05571: NFX1-type zinc finger-containing protein 1 [K14326; EC 5.6.2.5, 5.6.2.3]
MAA_01098: MIF4G domain-containing protein [K14327]
MAA_01782: RNA recognition motif domain protein [K14328]
MAA_04170: mRNA export factor mex67 [K14284]
MAA_06144: Nuclear transport factor 2, Eukaryote [K14285]
MAA_03855: DEAD/DEAH box helicase [K12812; EC 5.6.2.7]
MAA_03970: PWI domain-containing protein [K13171]
MAA_03879: Exon junction complex, Pym [K14294]
MAA_03586: guanylate kinase [K12878]
MAA_04827: tho2 protein [K12879]
MAA_03993: THO complex, subunit 5 [K13174]
MAA_00173: WD domain-containing protein [K12880]
